Glutathione biosynthesis in Collimonas fungivorans Ter331

Class: Sulfur metabolism. Proteins placed by automatic annotation (unreviewed entries).

Sub-pathway: glutathione from L-cysteine and L-glutamate
Step 1 of 2: glutamate--cysteine ligase (EC 6.3.2.2). Genes: gshA (CFU_0910, G0AIF9)
  L-cysteine + L-glutamate + ATP = gamma-L-glutamyl-L-cysteine + ADP + phosphate + H(+) [RHEA:13285]
Step 2 of 2: glutathione synthase (EC 6.3.2.3). Genes: gshB (CFU_4157, G0AFH1)
  gamma-L-glutamyl-L-cysteine + glycine + ATP = glutathione + ADP + phosphate + H(+) [RHEA:13557]
